Growth and developmental processes

Organism: Oryza meyeriana var. granulata
Source: Plant Reactome R-OGR-9030769; GO: developmental process (GO:0032502)

Inferred computationally, by protein orthology, from the curated rice pathway; names of forms and residue numbers follow that pathway's proteins.

Contains the pathways:
- Reproductive structure development
- Vegetative structure development

Participating genes (sub-pathways included) (613): GrLcomp100397_c0_seq1, GrLcomp100397_c0_seq2, GrLcomp100399_c0_seq1, GrLcomp100399_c0_seq2, GrLcomp100399_c0_seq3, GrLcomp100407_c0_seq1, GrLcomp100635_c1_seq1, GrLcomp101120_c0_seq1, GrLcomp101120_c0_seq2, GrLcomp101197_c0_seq4, GrLcomp101197_c0_seq5, GrLcomp101197_c0_seq7, GrLcomp101197_c0_seq8, GrLcomp101218_c1_seq1, GrLcomp101227_c0_seq1, GrLcomp101295_c0_seq1, GrLcomp101417_c0_seq1, GrLcomp101417_c0_seq10, GrLcomp101417_c0_seq2, GrLcomp101417_c0_seq3, GrLcomp101417_c0_seq4, GrLcomp101417_c0_seq5, GrLcomp101417_c0_seq6, GrLcomp101417_c0_seq7, GrLcomp101438_c0_seq4, GrLcomp101493_c0_seq1, GrLcomp101597_c0_seq1, GrLcomp101597_c0_seq2, GrLcomp101872_c0_seq4, GrLcomp101876_c1_seq1, GrLcomp102176_c0_seq1, GrLcomp102176_c0_seq2, GrLcomp102202_c0_seq1, GrLcomp102202_c0_seq11, GrLcomp102202_c0_seq12, GrLcomp102202_c0_seq13, GrLcomp102202_c0_seq14, GrLcomp102202_c0_seq15, GrLcomp102202_c0_seq16, GrLcomp102202_c0_seq17, GrLcomp102202_c0_seq2, GrLcomp102202_c0_seq3, GrLcomp102202_c0_seq4, GrLcomp102202_c0_seq5, GrLcomp102202_c0_seq6, GrLcomp102202_c0_seq7, GrLcomp102202_c0_seq9, GrLcomp102205_c0_seq1, GrLcomp102424_c0_seq1, GrLcomp102424_c0_seq10, GrLcomp102424_c0_seq11, GrLcomp102424_c0_seq12, GrLcomp102424_c0_seq13, GrLcomp102424_c0_seq14, GrLcomp102424_c0_seq15, GrLcomp102424_c0_seq16, GrLcomp102424_c0_seq17, GrLcomp102424_c0_seq18, GrLcomp102424_c0_seq2, GrLcomp102424_c0_seq3, GrLcomp102424_c0_seq4, GrLcomp102424_c0_seq5, GrLcomp102424_c0_seq6, GrLcomp102424_c0_seq7, GrLcomp102424_c0_seq8, GrLcomp102424_c0_seq9, GrLcomp102442_c0_seq1, GrLcomp102444_c0_seq1, GrLcomp102623_c0_seq1, GrLcomp102623_c0_seq10, GrLcomp102623_c0_seq2, GrLcomp102623_c0_seq3, GrLcomp102623_c0_seq4, GrLcomp102623_c0_seq5, GrLcomp102623_c0_seq6, GrLcomp102623_c0_seq7, GrLcomp102623_c0_seq8, GrLcomp102623_c0_seq9, GrLcomp102869_c0_seq1, GrLcomp103340_c0_seq1, GrLcomp103340_c0_seq10, GrLcomp103340_c0_seq11, GrLcomp103340_c0_seq12, GrLcomp103340_c0_seq2, GrLcomp103340_c0_seq3, GrLcomp103340_c0_seq4, GrLcomp103340_c0_seq5, GrLcomp103340_c0_seq6, GrLcomp103340_c0_seq7, GrLcomp103340_c0_seq8, GrLcomp103340_c0_seq9, GrLcomp103588_c0_seq1, GrLcomp103764_c0_seq1, GrLcomp103764_c0_seq2, GrLcomp103869_c0_seq13, GrLcomp103869_c0_seq14, GrLcomp103869_c0_seq19, GrLcomp103869_c0_seq2, GrLcomp103869_c0_seq20, GrLcomp103869_c0_seq22, GrLcomp103869_c0_seq24, GrLcomp103869_c0_seq25, GrLcomp103869_c0_seq30, GrLcomp103869_c0_seq7, GrLcomp103869_c0_seq8, GrLcomp104144_c0_seq1, GrLcomp104144_c0_seq2, GrLcomp104165_c0_seq1, GrLcomp104300_c1_seq1, GrLcomp104300_c1_seq2, GrLcomp104300_c1_seq3, GrLcomp104300_c1_seq4, GrLcomp104300_c1_seq5, GrLcomp104300_c1_seq8, GrLcomp104454_c0_seq1, GrLcomp104815_c0_seq1, GrLcomp104843_c0_seq1, GrLcomp104867_c0_seq1, GrLcomp104867_c0_seq2, GrLcomp104867_c0_seq3, GrLcomp104867_c0_seq6, GrLcomp104867_c0_seq7, GrLcomp104879_c0_seq1, GrLcomp104981_c0_seq1, GrLcomp104981_c0_seq2, GrLcomp104981_c0_seq3, GrLcomp105075_c0_seq1, GrLcomp105166_c1_seq1, GrLcomp105166_c1_seq2, GrLcomp105222_c0_seq1, GrLcomp105222_c0_seq2, GrLcomp105261_c0_seq1, GrLcomp105261_c0_seq2, GrLcomp105729_c0_seq1, GrLcomp105729_c0_seq3, GrLcomp105760_c0_seq1, GrLcomp105889_c0_seq1, GrLcomp105889_c0_seq2, GrLcomp106038_c0_seq1, GrLcomp106159_c0_seq2, GrLcomp106159_c0_seq4, GrLcomp106162_c0_seq1, GrLcomp106243_c0_seq1, GrLcomp106243_c0_seq2, GrLcomp106347_c1_seq1, GrLcomp106480_c0_seq1, GrLcomp106480_c0_seq2, GrLcomp106480_c0_seq3, GrLcomp107047_c0_seq1, GrLcomp107047_c0_seq2, GrLcomp107057_c0_seq7, GrLcomp107057_c0_seq9, GrLcomp107273_c0_seq1, GrLcomp107273_c0_seq10, GrLcomp107273_c0_seq11, GrLcomp107273_c0_seq2, GrLcomp107273_c0_seq3, GrLcomp107273_c0_seq4, GrLcomp107273_c0_seq6, GrLcomp107273_c0_seq8, GrLcomp107273_c0_seq9, GrLcomp107314_c0_seq1, GrLcomp107314_c0_seq2, GrLcomp107419_c1_seq1, GrLcomp107576_c0_seq1, GrLcomp107576_c0_seq2, GrLcomp107576_c0_seq6, GrLcomp107619_c0_seq1, GrLcomp107728_c0_seq1, GrLcomp107761_c0_seq1, GrLcomp107761_c0_seq2, GrLcomp107869_c0_seq1, GrLcomp107869_c0_seq2, GrLcomp107869_c0_seq3, GrLcomp107869_c0_seq4, GrLcomp107869_c0_seq5, GrLcomp108128_c0_seq10, GrLcomp108128_c0_seq12, GrLcomp108128_c0_seq2, GrLcomp108150_c0_seq1, GrLcomp108150_c0_seq2, GrLcomp108150_c0_seq3, GrLcomp108150_c0_seq4, GrLcomp108325_c0_seq1, GrLcomp108325_c0_seq2, GrLcomp108585_c0_seq1, GrLcomp108606_c0_seq1, GrLcomp108606_c0_seq2, GrLcomp108689_c0_seq10, GrLcomp108839_c1_seq19, GrLcomp108861_c0_seq1, GrLcomp108921_c0_seq1, GrLcomp109301_c0_seq1, GrLcomp109456_c0_seq1, GrLcomp109456_c0_seq4, GrLcomp109521_c1_seq1, GrLcomp109521_c1_seq2, GrLcomp109521_c1_seq3, GrLcomp109521_c1_seq4, GrLcomp109524_c0_seq1, GrLcomp109524_c0_seq10, GrLcomp109524_c0_seq11, GrLcomp109524_c0_seq12, GrLcomp109524_c0_seq13, GrLcomp109524_c0_seq14, GrLcomp109524_c0_seq15, GrLcomp109524_c0_seq16, GrLcomp109524_c0_seq17, GrLcomp109524_c0_seq18, GrLcomp109524_c0_seq19, GrLcomp109524_c0_seq2, GrLcomp109524_c0_seq20, GrLcomp109524_c0_seq21, GrLcomp109524_c0_seq22, GrLcomp109524_c0_seq23, GrLcomp109524_c0_seq24, GrLcomp109524_c0_seq25, GrLcomp109524_c0_seq26, GrLcomp109524_c0_seq27, GrLcomp109524_c0_seq28, GrLcomp109524_c0_seq29, GrLcomp109524_c0_seq3, GrLcomp109524_c0_seq30, GrLcomp109524_c0_seq31, GrLcomp109524_c0_seq32, GrLcomp109524_c0_seq33, GrLcomp109524_c0_seq34, GrLcomp109524_c0_seq35, GrLcomp109524_c0_seq36, GrLcomp109524_c0_seq37, GrLcomp109524_c0_seq38, GrLcomp109524_c0_seq39, GrLcomp109524_c0_seq4, GrLcomp109524_c0_seq40, GrLcomp109524_c0_seq41, GrLcomp109524_c0_seq42, GrLcomp109524_c0_seq43, GrLcomp109524_c0_seq5, GrLcomp109524_c0_seq6, GrLcomp109524_c0_seq7, GrLcomp109524_c0_seq8, GrLcomp109524_c0_seq9, GrLcomp109556_c0_seq1, GrLcomp109561_c0_seq1, GrLcomp109561_c0_seq2, GrLcomp109561_c0_seq3, GrLcomp109568_c0_seq1, GrLcomp109568_c0_seq2, GrLcomp109568_c0_seq3, GrLcomp109568_c0_seq4, GrLcomp109568_c0_seq5, GrLcomp109568_c0_seq6, GrLcomp109608_c0_seq1, GrLcomp109608_c0_seq10, GrLcomp109608_c0_seq11, GrLcomp109608_c0_seq12, GrLcomp109608_c0_seq2, GrLcomp109608_c0_seq3, GrLcomp109608_c0_seq4, GrLcomp109608_c0_seq5, GrLcomp109608_c0_seq6, GrLcomp109608_c0_seq7, GrLcomp109608_c0_seq8, GrLcomp109608_c0_seq9, GrLcomp109614_c0_seq1, GrLcomp109614_c0_seq2, GrLcomp109614_c0_seq3, GrLcomp109614_c0_seq4, GrLcomp109614_c0_seq5, GrLcomp109675_c2_seq1, GrLcomp109675_c2_seq2, GrLcomp109675_c2_seq3, GrLcomp109675_c2_seq4, GrLcomp109675_c2_seq5, GrLcomp109675_c2_seq6, GrLcomp109675_c2_seq7, GrLcomp109675_c2_seq8, GrLcomp109675_c2_seq9, GrLcomp109729_c0_seq1, GrLcomp109777_c0_seq1, GrLcomp109777_c0_seq2, GrLcomp109777_c0_seq3, GrLcomp109777_c0_seq4, GrLcomp109777_c0_seq5, GrLcomp109888_c0_seq1, GrLcomp109888_c0_seq10, GrLcomp109888_c0_seq11, GrLcomp109888_c0_seq12, GrLcomp109888_c0_seq13, GrLcomp109888_c0_seq14, GrLcomp109888_c0_seq15, GrLcomp109888_c0_seq18, GrLcomp109888_c0_seq2, GrLcomp109888_c0_seq3, GrLcomp109888_c0_seq4, GrLcomp109888_c0_seq5, GrLcomp109888_c0_seq6, GrLcomp109888_c0_seq7, GrLcomp109888_c0_seq8, GrLcomp109888_c0_seq9, GrLcomp109896_c1_seq1, GrLcomp109896_c1_seq2, GrLcomp109896_c1_seq3, GrLcomp109896_c1_seq4, GrLcomp109922_c1_seq1, GrLcomp109922_c1_seq2, GrLcomp109922_c1_seq3, GrLcomp109922_c1_seq4, GrLcomp109922_c1_seq5, GrLcomp109922_c1_seq6, GrLcomp109922_c1_seq9, GrLcomp109941_c0_seq1, GrLcomp109941_c0_seq10, GrLcomp109941_c0_seq11, GrLcomp109941_c0_seq12, GrLcomp109941_c0_seq2, GrLcomp109941_c0_seq3, GrLcomp109941_c0_seq4, GrLcomp109941_c0_seq5, GrLcomp109941_c0_seq6, GrLcomp109941_c0_seq7, GrLcomp109941_c0_seq8, GrLcomp109941_c0_seq9, GrLcomp109998_c0_seq11, GrLcomp109998_c0_seq2, GrLcomp109998_c0_seq24, GrLcomp109998_c0_seq4, GrLcomp109998_c0_seq8, GrLcomp117880_c0_seq1, GrLcomp120791_c0_seq1, GrLcomp127741_c0_seq1, GrLcomp1334157_c0_seq1, GrLcomp136635_c0_seq1, GrLcomp149378_c0_seq1, GrLcomp150142_c0_seq1, GrLcomp22525_c0_seq1, GrLcomp25303_c0_seq1, GrLcomp29697_c0_seq1, GrLcomp29697_c0_seq2, GrLcomp29871_c0_seq1, GrLcomp29876_c0_seq1, GrLcomp30023_c0_seq1, GrLcomp32160_c0_seq1, GrLcomp33090_c0_seq1, GrLcomp34493_c0_seq1, GrLcomp34574_c0_seq1, GrLcomp35745_c0_seq1, GrLcomp35745_c0_seq2, GrLcomp3687578_c0_seq1, GrLcomp47059_c0_seq1, GrLcomp49489_c0_seq1, GrLcomp58028_c0_seq1, GrLcomp58028_c0_seq2, GrLcomp58298_c0_seq1, GrLcomp5933461_c0_seq1, GrLcomp60241_c0_seq1, GrLcomp60255_c0_seq1, GrLcomp60599_c0_seq1, GrLcomp61691_c0_seq1, GrLcomp61691_c0_seq2, GrLcomp61864_c0_seq1, GrLcomp61864_c0_seq2, GrLcomp62157_c0_seq1, GrLcomp62615_c0_seq1, GrLcomp62645_c0_seq1, GrLcomp63315_c0_seq1, GrLcomp63552_c0_seq2, GrLcomp63921_c0_seq1, GrLcomp64263_c0_seq1, GrLcomp64934_c0_seq1, GrLcomp66748_c0_seq1, GrLcomp66748_c0_seq2, GrLcomp67515_c0_seq1, GrLcomp67699_c0_seq1, GrLcomp67699_c0_seq2, GrLcomp72162_c0_seq1, GrLcomp74315_c0_seq1, GrLcomp74757_c0_seq1, GrLcomp75249_c0_seq1, GrLcomp75249_c0_seq2, GrLcomp75485_c0_seq1, GrLcomp75707_c0_seq1, GrLcomp75707_c0_seq2, GrLcomp75861_c0_seq1, GrLcomp75987_c0_seq1, GrLcomp75987_c0_seq2, GrLcomp76050_c0_seq1, GrLcomp76594_c0_seq1, GrLcomp76638_c0_seq1, GrLcomp76750_c0_seq1, GrLcomp7708_c0_seq1, GrLcomp77596_c0_seq1, GrLcomp78022_c0_seq1, GrLcomp78962_c0_seq1, GrLcomp79037_c0_seq1, GrLcomp79325_c0_seq1, GrLcomp79392_c0_seq1, GrLcomp79732_c0_seq1, GrLcomp80203_c0_seq1, GrLcomp80203_c0_seq2, GrLcomp80363_c0_seq1, GrLcomp80780_c0_seq1, GrLcomp80780_c0_seq2, GrLcomp81003_c0_seq1, GrLcomp81588_c0_seq1, GrLcomp82078_c0_seq1, GrLcomp82103_c0_seq1, GrLcomp82421_c0_seq2, GrLcomp82539_c0_seq1, GrLcomp82688_c0_seq1, GrLcomp82804_c0_seq1, GrLcomp82804_c0_seq2, GrLcomp82824_c0_seq1, GrLcomp82824_c0_seq2, GrLcomp82836_c0_seq1, GrLcomp82892_c0_seq2, GrLcomp82993_c0_seq1, GrLcomp82993_c0_seq2, GrLcomp83060_c0_seq1, GrLcomp83060_c0_seq2, GrLcomp83322_c0_seq1, GrLcomp83324_c0_seq1, GrLcomp83408_c0_seq1, GrLcomp83678_c0_seq1, GrLcomp83759_c0_seq1, GrLcomp83837_c0_seq1, GrLcomp83837_c0_seq3, GrLcomp83924_c0_seq1, GrLcomp84240_c0_seq1, GrLcomp84240_c0_seq2, GrLcomp84246_c0_seq2, GrLcomp84324_c0_seq1, GrLcomp84693_c0_seq1, GrLcomp85202_c0_seq1, GrLcomp85202_c0_seq2, GrLcomp85246_c0_seq1, GrLcomp85246_c0_seq2, GrLcomp85528_c0_seq1, GrLcomp85649_c0_seq1, GrLcomp85886_c0_seq1, GrLcomp86242_c0_seq1, GrLcomp87344_c0_seq1, GrLcomp87568_c0_seq1, GrLcomp87568_c0_seq2, GrLcomp87568_c0_seq3, GrLcomp87568_c0_seq4, GrLcomp87777_c0_seq1, GrLcomp87777_c0_seq2, GrLcomp87777_c0_seq3, GrLcomp87777_c0_seq4, GrLcomp87828_c0_seq1, GrLcomp87828_c0_seq2, GrLcomp87828_c0_seq3, GrLcomp87863_c0_seq1, GrLcomp87865_c0_seq1, GrLcomp87937_c0_seq1, GrLcomp87937_c0_seq2, GrLcomp88138_c0_seq1, GrLcomp88167_c0_seq2, GrLcomp88224_c0_seq1, GrLcomp88598_c0_seq1, GrLcomp88604_c0_seq1, GrLcomp89068_c0_seq1, GrLcomp89068_c0_seq2, GrLcomp89121_c0_seq1, GrLcomp89202_c0_seq1, GrLcomp89414_c0_seq1, GrLcomp89545_c0_seq3, GrLcomp89880_c0_seq1, GrLcomp90102_c0_seq1, GrLcomp90102_c0_seq2, GrLcomp90832_c0_seq1, GrLcomp90939_c0_seq1, GrLcomp90939_c0_seq2, GrLcomp91151_c0_seq1, GrLcomp91169_c0_seq1, GrLcomp91332_c0_seq1, GrLcomp91332_c0_seq3, GrLcomp91443_c1_seq1, GrLcomp91717_c0_seq1, GrLcomp91717_c0_seq2, GrLcomp91783_c0_seq1, GrLcomp91873_c0_seq1, GrLcomp91902_c0_seq1, GrLcomp91902_c0_seq2, GrLcomp91902_c0_seq3, GrLcomp91902_c0_seq4, GrLcomp91902_c0_seq5, GrLcomp91902_c0_seq6, GrLcomp91978_c0_seq1, GrLcomp91978_c0_seq2, GrLcomp91978_c0_seq3, GrLcomp92166_c0_seq1, GrLcomp92166_c0_seq2, GrLcomp92342_c0_seq1, GrLcomp92342_c0_seq2, GrLcomp92834_c0_seq1, GrLcomp92834_c0_seq2, GrLcomp93101_c0_seq1, GrLcomp93176_c0_seq1, GrLcomp93522_c0_seq1, GrLcomp93522_c0_seq2, GrLcomp93522_c0_seq3, GrLcomp93583_c0_seq1, GrLcomp93810_c0_seq1, GrLcomp93810_c0_seq2, GrLcomp94042_c0_seq1, GrLcomp94066_c0_seq1, GrLcomp94066_c0_seq2, GrLcomp94066_c0_seq3, GrLcomp94066_c0_seq4, GrLcomp94066_c0_seq5, GrLcomp94066_c0_seq6, GrLcomp94066_c0_seq7, GrLcomp94066_c0_seq8, GrLcomp94066_c0_seq9, GrLcomp94158_c0_seq1, GrLcomp94614_c0_seq1, GrLcomp94614_c0_seq2, GrLcomp94823_c0_seq1, GrLcomp94851_c0_seq1, GrLcomp94864_c0_seq1, GrLcomp94864_c0_seq2, GrLcomp95111_c0_seq2, GrLcomp95378_c0_seq1, GrLcomp95378_c0_seq2, GrLcomp95378_c0_seq3, GrLcomp95438_c0_seq1, GrLcomp95438_c0_seq3, GrLcomp95551_c0_seq1, GrLcomp96139_c0_seq1, GrLcomp96139_c0_seq2, GrLcomp96359_c0_seq1, GrLcomp96411_c0_seq1, GrLcomp96490_c0_seq1, GrLcomp96783_c0_seq1, GrLcomp96783_c0_seq2, GrLcomp96783_c0_seq3, GrLcomp96783_c0_seq4, GrLcomp97061_c0_seq1, GrLcomp97061_c0_seq2, GrLcomp97061_c0_seq3, GrLcomp97061_c0_seq4, GrLcomp97123_c0_seq1, GrLcomp97179_c0_seq1, GrLcomp97179_c0_seq2, GrLcomp97230_c0_seq1, GrLcomp97230_c0_seq2, GrLcomp97230_c0_seq3, GrLcomp97230_c0_seq4, GrLcomp97279_c0_seq1, GrLcomp97279_c0_seq2, GrLcomp97279_c0_seq3, GrLcomp97279_c0_seq5, GrLcomp97334_c3_seq1, GrLcomp97334_c3_seq2, GrLcomp97364_c0_seq1, GrLcomp97432_c0_seq1, GrLcomp97432_c0_seq2, GrLcomp97515_c0_seq1, GrLcomp98022_c0_seq1, GrLcomp98047_c0_seq1, GrLcomp98169_c0_seq1, GrLcomp98169_c0_seq10, GrLcomp98169_c0_seq11, GrLcomp98169_c0_seq14, GrLcomp98169_c0_seq15, GrLcomp98169_c0_seq16, GrLcomp98169_c0_seq17, GrLcomp98169_c0_seq2, GrLcomp98169_c0_seq20, GrLcomp98169_c0_seq22, GrLcomp98169_c0_seq23, GrLcomp98169_c0_seq25, GrLcomp98169_c0_seq3, GrLcomp98169_c0_seq4, GrLcomp98169_c0_seq6, GrLcomp98169_c0_seq7, GrLcomp98169_c0_seq8, GrLcomp98169_c0_seq9, GrLcomp98175_c0_seq1, GrLcomp98179_c0_seq1, GrLcomp98229_c0_seq1, GrLcomp98229_c0_seq2, GrLcomp98310_c0_seq1, GrLcomp98428_c0_seq1, GrLcomp98428_c0_seq2, GrLcomp98428_c0_seq3, GrLcomp98428_c0_seq4, GrLcomp98428_c0_seq5, GrLcomp98479_c0_seq1, GrLcomp98727_c0_seq1, GrLcomp98727_c0_seq2, GrLcomp98799_c0_seq1, GrLcomp98799_c0_seq2, GrLcomp98799_c0_seq3, GrLcomp98799_c0_seq4, GrLcomp98799_c0_seq5, GrLcomp997450_c0_seq1, GrLcomp99764_c0_seq1, GrLcomp99764_c0_seq3, GrLcomp99829_c0_seq1, GrLcomp99829_c0_seq11, GrLcomp99829_c0_seq4, GrLcomp99829_c0_seq5, GrLcomp99829_c0_seq6, GrLcomp99868_c0_seq15, GrLcomp99887_c0_seq1, GrLcomp99887_c0_seq2, GrLcomp99906_c0_seq1, GrLcomp99932_c0_seq1, GrLcomp99983_c0_seq1, GrLcomp99983_c0_seq2